A KEGG organism pathway
Organism: Chionomys nivalis (European snow vole) (Eukaryotes > Animals > Mammals > Rodents)
Derived from the reference map by orthology, which does not show that the pathway is active here.
Only part of this genome's gene assignments is listed here.

## Interactions and regulation (reference wiring, genes placed by orthology)
* Key: -> activation, -| inhibition, => induced expression, =| repressed expression, --- binding, -+- dissociation, ..> indirect effect, -/- lost interaction, ... state change.
* 130873132 [CALM] --- Myo3b/Myo3a
* Myo3b/Myo3a --- Actb/Actg1/130875114 [ACTB_G1]
* 130879335 [GNAQ] -> Plcb3 group (Plcb3, Plcb4, Plcb1, Plcb2)
* Plcb3 group -> Diacylglycerol; D-myo-Inositol 1,4,5-trisphosphate
* Diacylglycerol -> Prkca
* Prkca -> Trpc4 (phosphorylation)
* D-myo-Inositol 1,4,5-trisphosphate -> Itpr1
* Arachidonate -> Trpc4
* Calcium cation -> Prkca
* Calcium cation --- 130873132 [CALM]
* Calcium cation ..> Trpc4

## Genes
* Grk3 (130870891): beta-adrenergic-receptor kinase [K00910; EC 2.7.11.15]
* Grk2 (130879830): beta-adrenergic-receptor kinase [K00910; EC 2.7.11.15]
* 130873132: calmodulin-1-like [K02183]
* Prkca (130876971): classical protein kinase C alpha type [K02677; EC 2.7.11.13]
* Camk2b (130875433): calcium/calmodulin-dependent protein kinase (CaM kinase) II [K04515; EC 2.7.11.17]
* Camk2g (130884638): calcium/calmodulin-dependent protein kinase (CaM kinase) II [K04515; EC 2.7.11.17]
* Camk2a (130886462): calcium/calmodulin-dependent protein kinase (CaM kinase) II [K04515; EC 2.7.11.17]
* Camk2d (130889692): calcium/calmodulin-dependent protein kinase (CaM kinase) II [K04515; EC 2.7.11.17]
* 130879335: guanine nucleotide-binding protein G(q) subunit alpha [K04634]
* Itpr1 (130869356): inositol 1,4,5-triphosphate receptor type 1 [K04958]
* Trpc4 (130865935): transient receptor potential cation channel subfamily C member 4 [K04967]
* Actb (130871006): actin beta/gamma 1 [K05692]
* 130875114: actin beta/gamma 1 [K05692]
* Actg1 (130877195): actin beta/gamma 1 [K05692]
* Plcb3 (130879697): phosphatidylinositol phospholipase C, beta [K05858; EC 3.1.4.11]
* Plcb4 (130881153): phosphatidylinositol phospholipase C, beta [K05858; EC 3.1.4.11]
* Plcb1 (130881178): phosphatidylinositol phospholipase C, beta [K05858; EC 3.1.4.11]
* Plcb2 (130881701): phosphatidylinositol phospholipase C, beta [K05858; EC 3.1.4.11]
* Myo3b (130864867): myosin III [K08834; EC 2.7.11.1]
* Myo3a (130885976): myosin III [K08834; EC 2.7.11.1]
* Ppef1 (130867774): serine/threonine-protein phosphatase with EF-hands [K13807; EC 3.1.3.16]
* Ppef2 (130875979): serine/threonine-protein phosphatase with EF-hands [K13807; EC 3.1.3.16]

The pathway described above: Phototransduction - fly - Chionomys nivalis (European snow vole)
KEGG pathway cnl04745
Class: Organismal Systems > Sensory system
